Solute transport > primary active transport > ABC superfamily > ABC2 family > subfamily ABCA transporter
Oryza sativa Japonica Group, MapMan bin assignment (MapMan store resource 541)

Identifier: 24.1.3.2.1
Parent bin: Solute transport > primary active transport > ABC superfamily > ABC2 family

Genes assigned to this bin (6):
- LOC4345497 (ABC transporter A family member 2)
- LOC107276389 (ABC transporter A family member 7)
- LOC4345498 (ABC transporter A family member 7)
- LOC9269177 (ABC transporter A family member 7)
- LOC4328702 (ABC transporter A family member 8)
- LOC4341405 (ABC transporter A family member 8)
